Ribosome - Pogona vitticeps (central bearded dragon)
KEGG pathway pvt03010
Organism: Pogona vitticeps (central bearded dragon) (Eukaryotes > Animals > Reptiles > Squamata)
The steps and any description are KEGG's general ones. This genome's genes are matched to them by orthology.
Class: Genetic Information Processing > Translation

Genes:
MRPL1 (110085262): large subunit ribosomal protein L1 [K02863]
MRPL10 (110074865): large subunit ribosomal protein L10 [K02864]
RPL10A (110079708): large subunit ribosomal protein L10Ae [K02865]
RPL10 (110078604): large subunit ribosomal protein L10e [K02866]
MRPL11 (110091765): large subunit ribosomal protein L11 [K02867]
RPL11 (110082515): large subunit ribosomal protein L11e [K02868]
RPL12 (110082934): large subunit ribosomal protein L12e [K02870]
MRPL13 (110080550): large subunit ribosomal protein L13 [K02871]
RPL13A (110078539): large subunit ribosomal protein L13Ae [K02872]
RPL13 (110076246): large subunit ribosomal protein L13e [K02873]
MRPL14 (110074689): large subunit ribosomal protein L14 [K02874]
RPL14 (110082158): large subunit ribosomal protein L14e [K02875]
MRPL15 (110080242): large subunit ribosomal protein L15 [K02876]
RPL15 (110086589): large subunit ribosomal protein L15e [K02877]
MRPL16 (110078352): large subunit ribosomal protein L16 [K02878]
MRPL17 (110082833): large subunit ribosomal protein L17 [K02879]
RPL17 (110090046): large subunit ribosomal protein L17e [K02880]
MRPL18 (110087535): large subunit ribosomal protein L18 [K02881]
RPL18A (110075146): large subunit ribosomal protein L18Ae [K02882]
RPL18 (110081825): large subunit ribosomal protein L18e [K02883]
MRPL19 (110080668): large subunit ribosomal protein L19 [K02884]
RPL19 (110082070): large subunit ribosomal protein L19e [K02885]
MRPL2 (110080729): large subunit ribosomal protein L2 [K02886]
MRPL20 (110073315): large subunit ribosomal protein L20 [K02887]
RPL21 (110076471): large subunit ribosomal protein L21e [K02889]
MRPL22 (110080768): large subunit ribosomal protein L22 [K02890]
MRPL23 (110076537): large subunit ribosomal protein L23 [K02892]
RPL23A (110084294): large subunit ribosomal protein L23Ae [K02893]
RPL23 (110090746): large subunit ribosomal protein L23e [K02894]
MRPL24 (110081528): large subunit ribosomal protein L24 [K02895]
RSL24D1 (110074583): large subunit ribosomal protein L24e [K02896]
RPL24 (110074631): large subunit ribosomal protein L24e [K02896]
RPL26L1 (110086110): large subunit ribosomal protein L26e [K02898]
MRPL27 (110091235): large subunit ribosomal protein L27 [K02899]
RPL27A (110077158): large subunit ribosomal protein L27Ae [K02900]
110084734: large subunit ribosomal protein L27Ae [K02900]
RPL27 (110080262): large subunit ribosomal protein L27e [K02901]
MRPL28 (110089140): large subunit ribosomal protein L28 [K02902]
RPL28 (110081879): large subunit ribosomal protein L28e [K02903]
MRPL3 (110086131): large subunit ribosomal protein L3 [K02906]
MRPL30 (110085414): large subunit ribosomal protein L30 [K02907]
RPL30 (110074792): large subunit ribosomal protein L30e [K02908]
RPL31 (110085423): large subunit ribosomal protein L31e [K02910]
MRPL32 (110081590): large subunit ribosomal protein L32 [K02911]
RPL32 (110077871): large subunit ribosomal protein L32e [K02912]
MRPL33 (110078701): large subunit ribosomal protein L33 [K02913]
MRPL34 (110072666): large subunit ribosomal protein L34 [K02914]
RPL34 (110080447): large subunit ribosomal protein L34e [K02915]
MRPL35 (110080284): large subunit ribosomal protein L35 [K02916]
RPL35A (110088749): large subunit ribosomal protein L35Ae [K02917]
RPL35 (110082959): large subunit ribosomal protein L35e [K02918]
RPL36 (110072568): large subunit ribosomal protein L36e [K02920]
RPL37A (110085232): large subunit ribosomal protein L37Ae [K02921]
RPL37 (110073890): large subunit ribosomal protein L37e [K02922]
110077905: large subunit ribosomal protein L37e [K02922]
RPL38 (110089807): large subunit ribosomal protein L38e [K02923]
RPL39 (110090265): large subunit ribosomal protein L39e [K02924]
RPL3 (110088078): large subunit ribosomal protein L3e [K02925]
RPL3L (110090441): large subunit ribosomal protein L3e [K02925]
MRPL4 (110091306): large subunit ribosomal protein L4 [K02926]
110072526: ubiquitin-60S ribosomal protein L40-like [K02927]
110072527: ubiquitin-60S ribosomal protein L40 [K02927]
RPL36A (110084916): large subunit ribosomal protein L44e [K02929]
RPL4 (110085473): large subunit ribosomal protein L4e [K02930]
RPL5 (110086306): large subunit ribosomal protein L5e [K02932]
RPL6 (110083449): large subunit ribosomal protein L6e [K02934]
MRPL12 (110090549): large subunit ribosomal protein L7/L12 [K02935]
110071649: large subunit ribosomal protein L7Ae [K02936]
RPL7A (110079689): large subunit ribosomal protein L7Ae [K02936]
RPL7 (110088795): large subunit ribosomal protein L7e [K02937]
RPL8 (110074084): large subunit ribosomal protein L8e [K02938]
MRPL9 (110081561): large subunit ribosomal protein L9 [K02939]
RPL9 (110075242): large subunit ribosomal protein L9e [K02940]
RPLP0 (110088960): large subunit ribosomal protein LP0 [K02941]
RPLP1 (110084862): large subunit ribosomal protein LP1 [K02942]
RPLP2 (110074202): large subunit ribosomal protein LP2 [K02943]
MRPS10 (110079487): small subunit ribosomal protein S10 [K02946]
RPS10 (110080277): small subunit ribosomal protein S10e [K02947]
MRPS11 (110072931): small subunit ribosomal protein S11 [K02948]
RPS11 (110078100): small subunit ribosomal protein S11e [K02949]
MRPS12 (110082554): small subunit ribosomal protein S12 [K02950]
RPS12 (110071952): small subunit ribosomal protein S12e [K02951]
110083052: small subunit ribosomal protein S12e [K02951]
RPS13 (110083987): small subunit ribosomal protein S13e [K02953]
MRPS14 (110081660): small subunit ribosomal protein S14 [K02954]
RPS14 (110086090): small subunit ribosomal protein S14e [K02955]
MRPS15 (110082760): small subunit ribosomal protein S15 [K02956]
RPS15A (110084000): small subunit ribosomal protein S15Ae [K02957]
RPS15 (110072521): small subunit ribosomal protein S15e [K02958]
MRPS16 (110086814): small subunit ribosomal protein S16 [K02959]
RPS16 (110084582): small subunit ribosomal protein S16e [K02960]
MRPS17 (110084496): small subunit ribosomal protein S17 [K02961]
MRPS18A (110074675): small subunit ribosomal protein S18 [K02963]
MRPS18C (110083371): small subunit ribosomal protein S18 [K02963]
RPS18 (110091144): small subunit ribosomal protein S18e [K02964]
RPS19 (110090690): small subunit ribosomal protein S19e [K02966]
MRPS2 (110079624): small subunit ribosomal protein S2 [K02967]
RPS20 (110089711): small subunit ribosomal protein S20e [K02969]
MRPS21 (110081463): small subunit ribosomal protein S21 [K02970]
RPS21 (110086891): small subunit ribosomal protein S21e [K02971]
110077350: small subunit ribosomal protein S23e [K02973]
RPS23 (110077352): small subunit ribosomal protein S23e [K02973]
RPS24 (110087620): small subunit ribosomal protein S24e [K02974]
RPS26 (110073470): small subunit ribosomal protein S26e [K02976]
RPS27A (110087081): ubiquitin-40S ribosomal protein S27a [K02977]
RPS27 (110088488): small subunit ribosomal protein S27e [K02978]
RPS28 (110072492): small subunit ribosomal protein S28e [K02979]
110090227: 40S ribosomal protein S29-like [K02980]
110080034: small subunit ribosomal protein S2e [K02981]
RPS2 (110090432): small subunit ribosomal protein S2e [K02981]
FAU (110069853): small subunit ribosomal protein S30e [K02983]
RPS3A (110072756): small subunit ribosomal protein S3Ae [K02984]
RPS3 (110090176): small subunit ribosomal protein S3e [K02985]
RPS4X (110080185): small subunit ribosomal protein S4e [K02987]
MRPS5 (110079571): small subunit ribosomal protein S5 [K02988]
RPS5 (110088063): small subunit ribosomal protein S5e [K02989]
MRPS6 (110080402): small subunit ribosomal protein S6 [K02990]
RPS6 (110077370): small subunit ribosomal protein S6e [K02991]
MRPS7 (110085807): small subunit ribosomal protein S7 [K02992]
RPS7 (110073418): small subunit ribosomal protein S7e [K02993]
RPS8 (110073770): small subunit ribosomal protein S8e [K02995]
MRPS9 (110074136): small subunit ribosomal protein S9 [K02996]
110071589: small subunit ribosomal protein S9e [K02997]
RPS9 (110078556): small subunit ribosomal protein S9e [K02997]
RPSA (110090772): small subunit ribosomal protein SAe [K02998]
RACK1 (110069956): receptor of activated protein C kinase 1 [K14753]
MRPL58 (110085812): peptidyl-tRNA hydrolase ICT1, mitochondrial [K15033; EC 3.1.1.29]
MRPS18B (110089324): small subunit ribosomal protein S18b, mitochondrial [K16174]
AURKAIP1 (110073128): aurora kinase A-interacting protein [K16830]
MRPS22 (110078717): small subunit ribosomal protein S22 [K17401]
MRPS23 (110075567): small subunit ribosomal protein S23 [K17402]
MRPS24 (110072066): small subunit ribosomal protein S24 [K17403]
MRPS25 (110083906): small subunit ribosomal protein S25 [K17404]
MRPS26 (110091674): small subunit ribosomal protein S26 [K17405]
MRPS27 (110077332): small subunit ribosomal protein S27 [K17406]
MRPS28 (110075894): small subunit ribosomal protein S28 [K17407]
DAP3 (110081053): small subunit ribosomal protein S29 [K17408]
MRPS30 (110073916): small subunit ribosomal protein S30 [K17409]
MRPS31 (110076140): small subunit ribosomal protein S31 [K17410]
MRPS33 (110082706): small subunit ribosomal protein S33 [K17411]
MRPS34 (110086706): small subunit ribosomal protein S34 [K17412]
MRPS35 (110074996): small subunit ribosomal protein S35 [K17413]
MRPS36 (110073954): small subunit ribosomal protein S36 [K17414]
MRPL37 (110082251): large subunit ribosomal protein L37 [K17418]
MRPL38 (110085188): large subunit ribosomal protein L38 [K17419]
MRPL39 (110076992): large subunit ribosomal protein L39 [K17420]
MRPL41 (110082957): large subunit ribosomal protein L41 [K17422]
MRPL42 (110091717): large subunit ribosomal protein L42 [K17423]
MRPL43 (110077623): large subunit ribosomal protein L43 [K17424]
MRPL44 (110078464): large subunit ribosomal protein L44 [K17425; EC 3.1.26.-]
MRPL46 (110072966): large subunit ribosomal protein L46 [K17427]
MRPL47 (110081915): large subunit ribosomal protein L47 [K17428]
MRPL48 (110070530): large subunit ribosomal protein L48 [K17429]
MRPL49 (110069854): large subunit ribosomal protein L49 [K17430]
MRPL50 (110077754): large subunit ribosomal protein L50 [K17431]
MRPL51 (110084660): large subunit ribosomal protein L51 [K17432]
MRPL53 (110075885): large subunit ribosomal protein L53 [K17434]
MRPL54 (110072665): large subunit ribosomal protein L54 [K17435]
MRPL55 (110085106): large subunit ribosomal protein L55 [K17436]
PTCD3 (110080283): pentatricopeptide repeat domain-containing protein 3 (small subunit ribosomal protein S39) [K17659]
